# ECM-receptor interaction - Macaca nemestrina (pig-tailed macaque)
KEGG pathway mni04512
Organism: Macaca nemestrina (pig-tailed macaque) (Eukaryotes > Animals > Mammals > Primates)
The steps and any description are KEGG's general ones. This genome's genes are matched to them by orthology.
Class: Environmental Information Processing > Signaling molecules and interaction

## Interactions and regulation (reference wiring, genes placed by orthology)
  COL1A1 group (COL1A1, COL1A2, COL2A1, COL4A4, COL4A3, COL4A2, COL4A1, COL4A6, COL4A5, COL6A2, COL6A1, COL6A6, COL6A5, COL9A3, COL9A1, COL9A2, 105490397 [COL6A]) activates the complex of ITGB1 + ITGA1.
  LAMC1 group (LAMC1, LAMB1, LAMA2, LAMA1, LAMA3, LAMA5, LAMA4, LAMB2, LAMB3, LAMB4, LAMC2, LAMC3) activates the complex of ITGB1 + ITGA1.
  COL1A1 group activates the complex of ITGA2 + ITGB1.
  LAMC1 group activates the complex of ITGA2 + ITGB1.
  FN1 activates the complex of ITGA8 + ITGB1.
  VTN activates the complex of ITGA8 + ITGB1.
  TNN group (TNN, TNR, TNC, TNXB) activates the complex of ITGA8 + ITGB1.
  The complex of NPNT + FREM1/FREM2 + FRAS1 activates the complex of ITGA8 + ITGB1.
  VTN activates the complex of ITGAV + ITGB3.
  FN1 activates the complex of ITGAV + ITGB3.
  VWF activates the complex of ITGAV + ITGB3.
  SPP1 activates the complex of ITGAV + ITGB3.
  IBSP activates the complex of ITGAV + ITGB3.
  DMP1 activates the complex of ITGAV + ITGB3.
  MEPE activates the complex of ITGAV + ITGB3.
  COL1A1 group activates CD44.
  CD44 is linked to Hyaluronic acid via Hyaluronic acid.
  FN1 activates CD44.
  LAMC1 group activates CD44.
  COL1A1 group activates SDC1/SDC4.
  FN1 activates SDC1/SDC4.
  CHAD activates the complex of ITGA2 + ITGB1.
  LAMC1 group activates the complex of ITGA3 + ITGB1.
  RELN activates the complex of ITGA3 + ITGB1.
  THBS1 group (THBS1, THBS4, COMP, THBS2, THBS3) activates the complex of ITGA3 + ITGB1.
  COL1A1 group activates the complex of ITGA3 + ITGB1.
  TNN group activates the complex of ITGA9 + ITGB1.
  SPP1 activates the complex of ITGA9 + ITGB1.
  COL1A1 group activates the complex of ITGA9 + ITGB1.
  LAMC1 group activates the complex of ITGA9 + ITGB1.
  TNN group activates the complex of ITGAV + ITGB3.
  THBS1 group activates the complex of ITGAV + ITGB3.
  VTN activates the complex of ITGA2B + ITGB3.
  FN1 activates the complex of ITGA2B + ITGB3.
  VWF activates the complex of ITGA2B + ITGB3.
  THBS1 group activates the complex of ITGA2B + ITGB3.
  THBS1 group activates SDC1/SDC4.
  TNN group activates SDC1/SDC4.
  LAMC1 group activates SV2C/SV2B/SV2A.
  FN1 activates the complex of ITGA3 + ITGB1.
  FN1 activates the complex of ITGA4 + ITGB1.
  SPP1 activates the complex of ITGA4 + ITGB1.
  COL1A1 group activates the complex of ITGA10 + ITGB1.
  COL1A1 group activates the complex of ITGA11 + ITGB1.
  FN1 activates the complex of ITGAV + ITGB1.
  VTN activates the complex of ITGAV + ITGB5.
  IBSP activates the complex of ITGAV + ITGB5.
  SPP1 activates the complex of ITGAV + ITGB5.
  FN1 activates the complex of ITGB6 + ITGAV.
  THBS1 group activates CD36.
  VWF activates the complex of GP9 + GP1BB + GP1BA + GP5.
  COL1A1 group activates GP6.
  FN1 activates the complex of ITGA5 + ITGB1.
  LAMC1 group activates the complex of ITGA6 + ITGB1.
  SPP1 activates the complex of ITGAV + ITGB1.
  VTN activates the complex of ITGAV + ITGB1.
  DSPP activates the complex of ITGAV + ITGB1.
  TNN group activates the complex of ITGB6 + ITGAV.
  COL1A1 group activates the complex of ITGB8 + ITGAV.
  FN1 activates the complex of ITGB8 + ITGAV.
  LAMC1 group activates the complex of ITGB8 + ITGAV.
  DSPP activates the complex of ITGB6 + ITGAV.
  LAMC1 group activates DAG1.
  AGRN activates DAG1.
  HSPG2 activates DAG1.
  THBS1 group activates CD47.
  LAMC1 group activates the complex of ITGA7 + ITGB1.
  FN1 activates the complex of ITGA4 + ITGB7.
  VTN activates the complex of ITGB8 + ITGAV.
  LAMC1 group activates the complex of ITGB4 + ITGA6.
  HMMR is linked to Hyaluronic acid via Hyaluronic acid.

## Genes
  VWF (105484247): LOW QUALITY PROTEIN: von Willebrand factor [K03900]
  THBS4 (105475080): thrombospondin-4 isoform X1 [K04659]
  COMP (105486691): cartilage oligomeric matrix protein [K04659]
  THBS2 (105487598): thrombospondin-2 [K04659]
  THBS3 (105498006): thrombospondin-3 isoform X1 [K04659]
  LAMC1 (105484563): laminin subunit gamma-1 isoform X1 [K05635]
  LAMB1 (105475300): laminin subunit beta-1 [K05636]
  LAMA2 (105465590): laminin subunit alpha-2 isoform X1 [K05637]
  LAMA1 (105478856): laminin subunit alpha-1 isoform X2 [K05637]
  FN1 (105481166): fibronectin isoform X1 [K05717]
  ITGB1 (105479922): integrin beta-1 isoform X1 [K05719]
  COL1A1 (105472370): collagen alpha-1(I) chain isoform X1 [K06236]
  COL1A2 (105475526): collagen alpha-2(I) chain [K06236]
  COL4A4 (105473978): collagen alpha-4(IV) chain isoform X1 [K06237]
  COL4A3 (105473981): collagen alpha-3(IV) chain isoform X1 [K06237]
  COL4A2 (105485298): collagen alpha-2(IV) chain [K06237]
  COL4A1 (105485301): LOW QUALITY PROTEIN: collagen alpha-1(IV) chain [K06237]
  COL4A6 (105490453): collagen alpha-6(IV) chain isoform X1 [K06237]
  COL4A5 (105490456): collagen alpha-5(IV) chain isoform X1 [K06237]
  COL6A2 (105472481): collagen alpha-2(VI) chain isoform X1 [K06238]
  COL6A1 (105472484): collagen alpha-1(VI) chain [K06238]
  COL6A6 (105490394): collagen alpha-6(VI) chain isoform X1 [K06238]
  COL6A5 (105490396): collagen alpha-5(VI) chain isoform X1 [K06238]
  105490397: collagen alpha-4(VI) chain-like isoform X1 [K06238]
  LAMA3 (105465071): laminin subunit alpha-3 isoform X1 [K06240]
  LAMA5 (105470533): laminin subunit alpha-5 [K06240]
  LAMA4 (105499731): laminin subunit alpha-4 isoform X1 [K06241]
  LAMB2 (105480428): laminin subunit beta-2 [K06243]
  LAMB3 (105484900): laminin subunit beta-3 [K06244]
  LAMB4 (105475298): laminin subunit beta-4 isoform X1 [K06245]
  LAMC2 (105484564): laminin subunit gamma-2 isoform X1 [K06246]
  LAMC3 (105464043): LOW QUALITY PROTEIN: laminin subunit gamma-3 [K06247]
  CHAD (105472380): chondroadherin [K06248]
  RELN (105475346): reelin isoform X1 [K06249; EC 3.4.21.-]
  SPP1 (105479646): osteopontin [K06250]
  VTN (105476149): vitronectin [K06251]
  TNN (105484458): tenascin-N isoform X1 [K06252]
  TNR (105484466): tenascin-R isoform X1 [K06252]
  TNC (105487096): tenascin isoform X1 [K06252]
  TNXB (105497656): tenascin-X isoform X1 [K06252]
  IBSP (105479650): bone sialoprotein 2 [K06253]
  AGRN (105498298): agrin [K06254]
  HSPG2 (105494393): basement membrane-specific heparan sulfate proteoglycan core protein isoform X1 [K06255]
  CD44 (105471557): CD44 antigen isoform X1 [K06256]
  SDC1 (105479875): syndecan 1 [K06257]
  SV2C (105475122): synaptic vesicle glycoprotein 2C isoform X1 [K06258]
  SV2B (105479331): synaptic vesicle glycoprotein 2B [K06258]
  SV2A (105497791): synaptic vesicle glycoprotein 2A [K06258]
  CD36 (105475387): platelet glycoprotein 4 [K06259]
  GP5 (105470818): platelet glycoprotein V [K06260]
  GP1BA (105472443): platelet glycoprotein Ib alpha chain [K06261]
  GP1BB (105480723): platelet glycoprotein Ib beta chain [K06262]
  GP9 (105477782): platelet glycoprotein IX [K06263]
  GP6 (105497308): platelet glycoprotein VI [K06264]
  DAG1 (105480444): dystroglycan 1 [K06265]
  CD47 (105477542): leukocyte surface antigen CD47 isoform X1 [K06266]
  HMMR (105480814): hyaluronan mediated motility receptor isoform X1 [K06267]
  ITGA2B (105469039): integrin alpha-IIb [K06476]
  ITGA1 (105499359): integrin alpha-1 [K06480]
  ITGA2 (105499361): integrin alpha-2 [K06481]
  ITGA3 (105472360): integrin alpha-3 isoform X1 [K06482]
  ITGA4 (105499538): integrin alpha-4 [K06483]
  ITGA5 (105474221): integrin alpha-5 [K06484]
  ITGA6 (105483230): integrin alpha-6 isoform X1 [K06485]
  ITGAV (105468297): LOW QUALITY PROTEIN: integrin alpha-V [K06487]
  ITGB3 (105483061): integrin beta-3 [K06493]
  ITGB4 (105469171): integrin beta-4 isoform X1 [K06525]
  ITGA7 (105474183): integrin alpha-7 isoform X1 [K06583]
  ITGA8 (105488206): integrin alpha-8 [K06584]
  ITGA9 (105480186): integrin alpha-9 [K06585]
  ITGA10 (105479040): integrin alpha-10 isoform X1 [K06586]
  ITGA11 (105487976): integrin alpha-11 isoform X1 [K06587]
  ITGB5 (105470255): integrin beta-5 [K06588]
  ITGB6 (105493177): integrin beta-6 isoform X1 [K06589]
  ITGB7 (105474288): integrin beta-7 [K06590]
  ITGB8 (105475918): LOW QUALITY PROTEIN: integrin beta-8 [K06591]
  NPNT (105486303): nephronectin [K06824]
  COL9A3 (105470727): collagen alpha-3(IX) chain [K08131]
  COL9A1 (105479481): collagen alpha-1(IX) chain isoform X1 [K08131]
  COL9A2 (105494804): collagen alpha-2(IX) chain isoform X1 [K08131]
  SDC4 (105496534): syndecan 4 [K16338]
  THBS1 (105492481): thrombospondin-1 [K16857]
  COL2A1 (105470054): collagen alpha-1(II) chain isoform X2 [K19719]
  DMP1 (105479651): dentin matrix acidic phosphoprotein 1 [K23328]
  FRAS1 (105477237): extracelluar matrix protein FRAS1 [K23379]
  FREM1 (105489089): FRAS1-related extracelluar matrix protein 1/2 [K23380]
  FREM2 (105491762): FRAS1-related extracelluar matrix protein 1/2 [K23380]
  DSPP (105479653): dentin sialophosphoprotein [K23573]
  MEPE (105479648): matrix extracellular phosphoglycoprotein [K26442]
